Gut microbiome atlas model msp_0965: Sphingolipid metabolism
Organism: unclassified Oscillibacter (metagenomic species pangenome msp_0965)
4 reactions.
The model file names no subsystems; reactions are grouped by the subsystem or pathway that their identifiers have in BiGG, VMH, KEGG or MetaCyc, so a group may be only a fragment of its pathway.

- H2O + LacCer → beta D-Galactose + Glucocerebroside in the cytosol. beta-D-Galactosyl-1,4-beta-D-glucosylceramide galactohydrolase (EC 3.2.1.23), no gene assigned.
- H2O + Glucocerebroside → D-Glucose + Ceramide in the cytosol. D-Glucosyl-N-acylsphingosine glucohydrolase (EC 3.2.1.45), no gene assigned.
- H2O + GM4 → Neu5Ac + Cerebroside in the cytosol. Acylneuraminyl hydrolase (EC 3.2.1.18), no gene assigned.
- H2O + LacCer → Galactose + Glucocerebroside in the cytosol. beta-D-Galactosyl-1,4-beta-D-glucosylceramide galactohydrolase (EC 3.2.1.23), no gene assigned.